Sulfate assimilation in Tabanus bromius

Class: Sulfur metabolism. Proteins placed by automatic annotation (unreviewed entries).

Member: sulfate adenylyltransferase (EC 2.7.7.4). Genes: A0A0K8TT79
  sulfate + ATP + H(+) = adenosine 5'-phosphosulfate + diphosphate [RHEA:18133]
